Protein homeostasis > protein quality control > plastidial Hsp70 chaperone system > chaperone (cpHsc70)
Chara braunii, MapMan bin assignment (PLAZA 5.0)

Identifier: 19.1.4.1
Parent bin: Protein homeostasis > protein quality control > plastidial Hsp70 chaperone system

Genes assigned to this bin (1):
- CBR_g8496
